# Purine metabolism - Thermobispora bispora
KEGG pathway tbi00230
Organism: Thermobispora bispora (Prokaryotes > Bacteria > Actinomycetota > Thermobispora)
The steps and any description are KEGG's general ones. This genome's genes are matched to them by orthology.
Class: Metabolism > Nucleotide metabolism

De novo purine biosynthesis, PRPP + glutamine => IMP (module M00048, complete in this genome):
Step 1: 5-Phospho-alpha-D-ribose 1-diphosphate + L-Glutamine => 5-Phosphoribosylamine. 5-Phosphoribosylamine + Diphosphate + L-Glutamate <=> L-Glutamine + 5-Phospho-alpha-D-ribose 1-diphosphate + H2O (R01072, EC 2.4.2.14). Catalysed by amidophosphoribosyltransferase: Tbis_3343.
Step 2: 5-Phosphoribosylamine => 5'-Phosphoribosylglycinamide. ATP + 5-Phosphoribosylamine + Glycine <=> ADP + Orthophosphate + 5'-Phosphoribosylglycinamide (R04144, EC 6.3.4.13). Catalysed by phosphoribosylamine---glycine ligase: Tbis_0170.
Step 3: 5'-Phosphoribosylglycinamide => 5'-Phosphoribosyl-N-formylglycinamide. 10-Formyltetrahydrofolate + 5'-Phosphoribosylglycinamide <=> Tetrahydrofolate + 5'-Phosphoribosyl-N-formylglycinamide (R04325, EC 2.1.2.2). Catalysed by phosphoribosylglycinamide formyltransferase 1: Tbis_0659.
Step 4: 5'-Phosphoribosyl-N-formylglycinamide => 2-(Formamido)-N1-(5'-phosphoribosyl)acetamidine. ATP + 5'-Phosphoribosyl-N-formylglycinamide + L-Glutamine + H2O <=> ADP + Orthophosphate + 2-(Formamido)-N1-(5'-phosphoribosyl)acetamidine + L-Glutamate (R04463, EC 6.3.5.3). Catalysed by phosphoribosylformylglycinamidine synthase subunit PurS: Tbis_3336; phosphoribosylformylglycinamidine synthase subunit PurQ / glutaminase: Tbis_3338; phosphoribosylformylglycinamidine synthase subunit PurL: Tbis_3339.
Step 5: 2-(Formamido)-N1-(5'-phosphoribosyl)acetamidine => Aminoimidazole ribotide. ATP + 2-(Formamido)-N1-(5'-phosphoribosyl)acetamidine <=> ADP + Orthophosphate + Aminoimidazole ribotide (R04208, EC 6.3.3.1). Catalysed by phosphoribosylformylglycinamidine cyclo-ligase: Tbis_3344.
Step 6: Aminoimidazole ribotide => 5-Carboxyamino-1-(5-phospho-D-ribosyl)imidazole. ATP + Aminoimidazole ribotide + HCO3- <=> ADP + Orthophosphate + 5-Carboxyamino-1-(5-phospho-D-ribosyl)imidazole (R07404, EC 6.3.4.18). Catalysed by 5-(carboxyamino)imidazole ribonucleotide synthase: Tbis_0711.
Step 7: 5-Carboxyamino-1-(5-phospho-D-ribosyl)imidazole <=> 1-(5-Phospho-D-ribosyl)-5-amino-4-imidazolecarboxylate (R07405, EC 5.4.99.18). Catalysed by 5-(carboxyamino)imidazole ribonucleotide mutase: Tbis_0712.
Step 8: 1-(5-Phospho-D-ribosyl)-5-amino-4-imidazolecarboxylate <=> 1-(5'-Phosphoribosyl)-5-amino-4-(N-succinocarboxamide)-imidazole. ATP + 1-(5-Phospho-D-ribosyl)-5-amino-4-imidazolecarboxylate + L-Aspartate <=> ADP + Orthophosphate + 1-(5'-Phosphoribosyl)-5-amino-4-(N-succinocarboxamide)-imidazole (R04591, EC 6.3.2.6). Catalysed by phosphoribosylaminoimidazole-succinocarboxamide synthase: Tbis_0169.
Step 9: 1-(5'-Phosphoribosyl)-5-amino-4-(N-succinocarboxamide)-imidazole <=> 1-(5'-Phosphoribosyl)-5-amino-4-imidazolecarboxamide. 1-(5'-Phosphoribosyl)-5-amino-4-(N-succinocarboxamide)-imidazole <=> Fumarate + 1-(5'-Phosphoribosyl)-5-amino-4-imidazolecarboxamide (R04559, EC 4.3.2.2). Catalysed by adenylosuccinate lyase: Tbis_1783.
Step 10: 1-(5'-Phosphoribosyl)-5-amino-4-imidazolecarboxamide => 1-(5'-Phosphoribosyl)-5-formamido-4-imidazolecarboxamide. 10-Formyltetrahydrofolate + 1-(5'-Phosphoribosyl)-5-amino-4-imidazolecarboxamide <=> Tetrahydrofolate + 1-(5'-Phosphoribosyl)-5-formamido-4-imidazolecarboxamide (R04560, EC 2.1.2.3). Catalysed by phosphoribosylaminoimidazolecarboxamide formyltransferase / IMP cyclohydrolase: Tbis_0660.
Step 11: 1-(5'-Phosphoribosyl)-5-formamido-4-imidazolecarboxamide <=> IMP. IMP + H2O <=> 1-(5'-Phosphoribosyl)-5-formamido-4-imidazolecarboxamide (R01127, EC 3.5.4.10). Catalysed by phosphoribosylaminoimidazolecarboxamide formyltransferase / IMP cyclohydrolase: Tbis_0660.

Guanine ribonucleotide biosynthesis, IMP => GDP,GTP (module M00050, complete in this genome):
Step 1: IMP => Xanthosine 5'-phosphate. IMP + NAD+ + H2O <=> Xanthosine 5'-phosphate + NADH + H+ (R01130, EC 1.1.1.205). Catalysed by IMP dehydrogenase: Tbis_0623, Tbis_0624.
Step 2: Xanthosine 5'-phosphate => GMP. ATP + Xanthosine 5'-phosphate + Ammonia <=> AMP + Diphosphate + GMP (R01230, EC 6.3.5.2). Catalysed by GMP synthase (glutamine-hydrolysing): Tbis_0629, Tbis_1260. Alternatively: ATP + Xanthosine 5'-phosphate + L-Glutamine + H2O <=> AMP + Diphosphate + GMP + L-Glutamate (R01231, EC 6.3.5.2). Catalysed by GMP synthase (glutamine-hydrolysing): Tbis_0629, Tbis_1260.
Step 3: GMP <=> GDP. ATP + GMP <=> ADP + GDP (R00332, EC 2.7.4.8). Catalysed by guanylate kinase: Tbis_0088, Tbis_1360.
Step 4: GDP <=> GTP. ATP + GDP <=> ADP + GTP (R00330, EC 2.7.4.6). Catalysed by nucleoside-diphosphate kinase: Tbis_2469.

Adenine ribonucleotide biosynthesis, IMP => ADP,ATP (module M00049, complete in this genome):
Step 1: IMP => N6-(1,2-Dicarboxyethyl)-AMP. GTP + IMP + L-Aspartate <=> GDP + Orthophosphate + N6-(1,2-Dicarboxyethyl)-AMP (R01135, EC 6.3.4.4). Catalysed by adenylosuccinate synthase: Tbis_0176.
Step 2: N6-(1,2-Dicarboxyethyl)-AMP => AMP. N6-(1,2-Dicarboxyethyl)-AMP <=> Fumarate + AMP (R01083, EC 4.3.2.2). Catalysed by adenylosuccinate lyase: Tbis_1783.
Step 3: AMP <=> ADP. ATP + AMP <=> 2 ADP (R00127, EC 2.7.4.3). Catalysed by adenylate kinase: Tbis_0583.
Step 4: ADP <=> ATP. ATP + NDP <=> ADP + Nucleoside triphosphate (R00331, EC 2.7.4.6). Catalysed by nucleoside-diphosphate kinase: Tbis_2469.

Purine degradation, xanthine => urea (module M00546, partly present):
Step 1: Xanthine => Urate. Reaction R02103 or R02107. No gene is listed for this step.
Step 2: Urate => 5-Hydroxyisourate. Urate + Oxygen + H2O <=> 5-Hydroxyisourate + Hydrogen peroxide (R02106, EC 1.7.3.3). Catalysed by urate oxidase: Tbis_2592.
Step 3: 5-Hydroxyisourate => 5-Hydroxy-2-oxo-4-ureido-2,5-dihydro-1H-imidazole-5-carboxylate. 5-Hydroxyisourate + H2O <=> 5-Hydroxy-2-oxo-4-ureido-2,5-dihydro-1H-imidazole-5-carboxylate (R06601, EC 3.5.2.17). Catalysed by 5-hydroxyisourate hydrolase: Tbis_1333.
Step 4: 5-Hydroxy-2-oxo-4-ureido-2,5-dihydro-1H-imidazole-5-carboxylate => (S)-Allantoin. 5-Hydroxy-2-oxo-4-ureido-2,5-dihydro-1H-imidazole-5-carboxylate <=> (S)-Allantoin + CO2 (R06604, EC 4.1.1.97). Catalysed by 2-oxo-4-hydroxy-4-carboxy-5-ureidoimidazoline decarboxylase: Tbis_1332.
Step 5: (S)-Allantoin <=> Allantoate. (S)-Allantoin + H2O <=> Allantoate (R02425, EC 3.5.2.5). Catalysed by allantoinase: Tbis_2590.
Step 6: Allantoate <=> Urea. Allantoate + H2O <=> (S)-Ureidoglycolate + Urea (R02422, EC 3.5.3.4). Catalysed by allantoicase: Tbis_2589.

Deoxyribonucleotide biosynthesis, ADP/GDP/CDP/UDP => dATP/dGTP/dCTP/dUTP (module M00053, partly present):
Step 1: ADP => dADP. dADP + Thioredoxin disulfide + H2O <=> Thioredoxin + ADP (R02017, EC 1.17.4.1). Catalysed by ribonucleoside-diphosphate reductase alpha chain: Tbis_2425.
Step 2: dADP <=> dATP. ATP + dADP <=> ADP + dATP (R01137, EC 2.7.4.6). Catalysed by nucleoside-diphosphate kinase: Tbis_2469.
Step 3: New starting compound: GDP => dGDP. dGDP + Thioredoxin disulfide + H2O <=> GDP + Thioredoxin (R02019, EC 1.17.4.1). Catalysed by ribonucleoside-diphosphate reductase alpha chain: Tbis_2425.
Step 4: dGDP <=> dGTP. ATP + dGDP <=> ADP + dGTP (R01857, EC 2.7.4.6). Catalysed by nucleoside-diphosphate kinase: Tbis_2469.
Step 5: New starting compound: CDP => dCDP. dCDP + Thioredoxin disulfide + H2O <=> Thioredoxin + CDP (R02024, EC 1.17.4.1). Catalysed by ribonucleoside-diphosphate reductase alpha chain: Tbis_2425.
Step 6: dCDP => dCTP. ATP + dCDP <=> ADP + dCTP (R02326, EC 2.7.4.6). Catalysed by nucleoside-diphosphate kinase: Tbis_2469.
Step 7: New starting compound: UDP => dUDP. dUDP + Thioredoxin disulfide + H2O <=> Thioredoxin + UDP (R02018, EC 1.17.4.1). Catalysed by ribonucleoside-diphosphate reductase alpha chain: Tbis_2425.
Step 8: dUDP => dUTP. ATP + dUDP <=> ADP + dUTP (R02331, EC 2.7.4.6). Catalysed by nucleoside-diphosphate kinase: Tbis_2469.

Adenine ribonucleotide degradation, AMP => Urate (module M00958, partly present):
Step 1: AMP => IMP. Reaction R00181. No gene is listed for this step.
Step 2: IMP => Inosine. IMP + H2O <=> Inosine + Orthophosphate (R01126, EC 3.1.3.5). Catalysed by 5'-nucleotidase: Tbis_0452; 5'-nucleotidase: Tbis_1911.
Step 3: From the substrate of step 1: AMP => Adenosine. AMP + H2O <=> Adenosine + Orthophosphate (R00183, EC 3.1.3.5). Catalysed by 5'-nucleotidase: Tbis_0452; 5'-nucleotidase: Tbis_1911.
Step 4: Adenosine => Inosine. Adenosine + H2O <=> Inosine + Ammonia (R01560, EC 3.5.4.4). Catalysed by adenosine deaminase: Tbis_0534, Tbis_0684; purine-nucleoside/S-methyl-5'-thioadenosine phosphorylase / adenosine deaminase: Tbis_2111.
Step 5: Inosine <=> Hypoxanthine. Inosine + Orthophosphate <=> Hypoxanthine + alpha-D-Ribose 1-phosphate (R01863, EC 2.4.2.1). Catalysed by purine-nucleoside phosphorylase: Tbis_0687; purine-nucleoside/S-methyl-5'-thioadenosine phosphorylase / adenosine deaminase: Tbis_2111.
Step 6: Hypoxanthine => Xanthine. Reaction R01768 or R01769. No gene is listed for this step.
Step 7: Xanthine => Urate. Reaction R02103 or R02107. No gene is listed for this step.

Guanine ribonucleotide degradation, GMP => Urate (module M00959, partly present):
Step 1: GMP => Guanosine. GMP + H2O <=> Guanosine + Orthophosphate (R01227, EC 3.1.3.5). Catalysed by 5'-nucleotidase: Tbis_0452; 5'-nucleotidase: Tbis_1911.
Step 2: Guanosine <=> Guanine. Guanosine + Orthophosphate <=> Guanine + alpha-D-Ribose 1-phosphate (R02147, EC 2.4.2.1). Catalysed by purine-nucleoside phosphorylase: Tbis_0687; purine-nucleoside/S-methyl-5'-thioadenosine phosphorylase / adenosine deaminase: Tbis_2111.
Step 3: Guanine => Xanthine. Reaction R01676. No gene is listed for this step.
Step 4: Xanthine => Urate. Reaction R02103 or R02107. No gene is listed for this step.

Further reactions:
* D-Ribose 5-phosphate => 5-Phospho-alpha-D-ribose 1-diphosphate. ATP + D-Ribose 5-phosphate <=> AMP + 5-Phospho-alpha-D-ribose 1-diphosphate (R01049, EC 2.7.6.1). Catalysed by ribose-phosphate pyrophosphokinase: Tbis_0833, Tbis_3154.
* 1-(5'-Phosphoribosyl)-5-amino-4-imidazolecarboxamide <=> 5-Amino-4-imidazolecarboxyamide. 1-(5'-Phosphoribosyl)-5-amino-4-imidazolecarboxamide + Diphosphate <=> 5-Amino-4-imidazolecarboxyamide + 5-Phospho-alpha-D-ribose 1-diphosphate (R04378, EC 2.4.2.7). Catalysed by adenine phosphoribosyltransferase: Tbis_2059.
* Adenine => Hypoxanthine. Adenine + H2O <=> Hypoxanthine + Ammonia (R01244, EC 3.5.4.2). Catalysed by adenine deaminase: Tbis_1432.
* Hypoxanthine => IMP. IMP + Diphosphate <=> Hypoxanthine + 5-Phospho-alpha-D-ribose 1-diphosphate (R01132, EC 2.4.2.8). Catalysed by hypoxanthine phosphoribosyltransferase: Tbis_3448.
* Adenine <=> Deoxyadenosine. Deoxyadenosine + Orthophosphate <=> Adenine + 2-Deoxy-D-ribose 1-phosphate (R02557, EC 2.4.2.1). Catalysed by purine-nucleoside phosphorylase: Tbis_0687.
* dAMP <=> dADP. ATP + dAMP <=> ADP + dADP (R01547, EC 2.7.4.3). Catalysed by adenylate kinase: Tbis_0583.
* dAMP <=> Deoxyadenosine. dAMP + H2O <=> Deoxyadenosine + Orthophosphate (R02088, EC 3.1.3.5). Catalysed by 5'-nucleotidase: Tbis_0452; 5'-nucleotidase: Tbis_1911.
* Deoxyadenosine => Deoxyinosine. Deoxyadenosine + H2O <=> Deoxyinosine + Ammonia (R02556, EC 3.5.4.4). Catalysed by adenosine deaminase: Tbis_0534, Tbis_0684.
* Deoxyinosine <=> Hypoxanthine. Deoxyinosine + Orthophosphate <=> Hypoxanthine + 2-Deoxy-D-ribose 1-phosphate (R02748, EC 2.4.2.1). Catalysed by purine-nucleoside phosphorylase: Tbis_0687.
* AMP <=> Adenine. AMP + Diphosphate <=> Adenine + 5-Phospho-alpha-D-ribose 1-diphosphate (R00190, EC 2.4.2.7). Catalysed by adenine phosphoribosyltransferase: Tbis_2059.
* Inosine => Hypoxanthine. Inosine + H2O <=> Hypoxanthine + D-Ribose (R01770, EC 3.2.2.2). Catalysed by inosine/uridine nucleosidase: Tbis_2587.
* Adenosine <=> AMP. ATP + Adenosine <=> ADP + AMP (R00185, EC 2.7.1.20). Catalysed by adenosine kinase: Tbis_1286.
* Adenosine <=> Adenine. Adenosine + Orthophosphate <=> Adenine + alpha-D-Ribose 1-phosphate (R01561, EC 2.4.2.1). Catalysed by purine-nucleoside phosphorylase: Tbis_0687; purine-nucleoside/S-methyl-5'-thioadenosine phosphorylase / adenosine deaminase: Tbis_2111.
* Xanthine => Xanthosine 5'-phosphate. Xanthosine 5'-phosphate + Diphosphate <=> Xanthine + 5-Phospho-alpha-D-ribose 1-diphosphate (R02142, EC 2.4.2.8). Catalysed by hypoxanthine phosphoribosyltransferase: Tbis_3448.
* Xanthosine 5'-phosphate => Xanthosine. Xanthosine 5'-phosphate + H2O <=> Xanthosine + Orthophosphate (R02719, EC 3.1.3.5). Catalysed by 5'-nucleotidase: Tbis_0452; 5'-nucleotidase: Tbis_1911.
* Xanthosine <=> Xanthine. Xanthosine + Orthophosphate <=> Xanthine + alpha-D-Ribose 1-phosphate (R02297, EC 2.4.2.1). Catalysed by purine-nucleoside phosphorylase: Tbis_0687.
* Urea => HCO3- + Ammonia. Urea + 2 H2O <=> HCO3- + 2 Ammonia (R13420, EC 3.5.1.5). Catalysed by urease subunit alpha: Tbis_1552, Tbis_2610; urease subunit gamma/beta: Tbis_1553, Tbis_2611.
* Carbamoyl phosphate => HCO3- + Ammonia. ATP + Ammonia + HCO3- <=> ADP + Carbamoyl phosphate + H2O (R00150, EC 2.7.2.2). Catalysed by carbamate kinase: Tbis_2214.
* ADP => P1,P4-Bis(5'-adenosyl)tetraphosphate. ADP + ATP <=> Orthophosphate + P1,P4-Bis(5'-adenosyl)tetraphosphate (R00126, EC 2.7.7.53). Catalysed by ATP adenylyltransferase: Tbis_2077.
* ATP => 3',5'-Cyclic AMP. ATP <=> 3',5'-Cyclic AMP + Diphosphate (R00089, EC 4.6.1.1). Catalysed by adenylate cyclase: Tbis_0704.
* GMP => IMP. IMP + Ammonia + NADP+ <=> GMP + NADPH + H+ (R01134, EC 1.7.1.7). Catalysed by GMP reductase: Tbis_2437.
* Guanine => GMP. GMP + Diphosphate <=> Guanine + 5-Phospho-alpha-D-ribose 1-diphosphate (R01229, EC 2.4.2.8). Catalysed by hypoxanthine phosphoribosyltransferase: Tbis_3448.
* dGTP => dGMP. dGTP + H2O <=> dGMP + Diphosphate (R01855, EC 3.6.1.-). Catalysed by XTP/dITP diphosphohydrolase: Tbis_0943.
* dGMP <=> Deoxyguanosine. dGMP + H2O <=> Deoxyguanosine + Orthophosphate (R01968, EC 3.1.3.5). Catalysed by 5'-nucleotidase: Tbis_0452; 5'-nucleotidase: Tbis_1911.
* dGMP <=> dGDP. ATP + dGMP <=> ADP + dGDP (R02090, EC 2.7.4.8). Catalysed by guanylate kinase: Tbis_0088, Tbis_1360.
* N6-Succino-2-amino-2'-deoxyadenylate => dZMP. N6-Succino-2-amino-2'-deoxyadenylate <=> dZMP + Fumarate (R12851, EC 4.3.2.2). Catalysed by adenylosuccinate lyase: Tbis_1783.
* dZMP => dZDP. dZMP + ATP <=> dZDP + ADP (R12852, EC 2.7.4.8). Catalysed by guanylate kinase: Tbis_0088, Tbis_1360.
* dZDP => dZTP. dZDP + ATP <=> dZTP + ADP (R12853, EC 2.7.4.6). Catalysed by nucleoside-diphosphate kinase: Tbis_2469.
* Deoxyguanosine <=> Guanine. Deoxyguanosine + Orthophosphate <=> Guanine + 2-Deoxy-D-ribose 1-phosphate (R01969, EC 2.4.2.1). Catalysed by purine-nucleoside phosphorylase: Tbis_0687.
* dGTP => Deoxyguanosine. dGTP + H2O <=> Deoxyguanosine + Triphosphate (R01856, EC 3.1.5.1). Catalysed by dGTPase: Tbis_1185.
* GTP => Guanosine 3'-diphosphate 5'-triphosphate. ATP + GTP <=> AMP + Guanosine 3'-diphosphate 5'-triphosphate (R00429, EC 2.7.6.5). Catalysed by GTP diphosphokinase / guanosine-3',5'-bis(diphosphate) 3'-diphosphatase: Tbis_2058.
* Guanosine 3'-diphosphate 5'-triphosphate <=> Guanosine 3',5'-bis(diphosphate). Guanosine 3'-diphosphate 5'-triphosphate + H2O <=> Guanosine 3',5'-bis(diphosphate) + Orthophosphate (R03409, EC 3.6.1.11, 3.6.1.40). Catalysed by exopolyphosphatase / guanosine-5'-triphosphate,3'-diphosphate pyrophosphatase: Tbis_3129.
* Guanosine 3',5'-bis(diphosphate) <=> GDP. Guanosine 3',5'-bis(diphosphate) + H2O <=> GDP + Diphosphate (R00336, EC 3.1.7.2). Catalysed by GTP diphosphokinase / guanosine-3',5'-bis(diphosphate) 3'-diphosphatase: Tbis_2058.
* GTP => 3',5'-Cyclic GMP. GTP <=> 3',5'-Cyclic GMP + Diphosphate (R00434, EC 4.6.1.1). Catalysed by adenylate cyclase: Tbis_0704.
* IDP <=> ITP. ATP + IDP <=> ADP + ITP (R00722, EC 2.7.4.6). Catalysed by nucleoside-diphosphate kinase: Tbis_2469.
* ITP => IMP. ITP + H2O <=> IMP + Diphosphate (R00720, EC 3.6.1.66). Catalysed by XTP/dITP diphosphohydrolase: Tbis_0943.
* XTP => Xanthosine 5'-phosphate. XTP + H2O <=> Xanthosine 5'-phosphate + Diphosphate (R02720, EC 3.6.1.66). Catalysed by XTP/dITP diphosphohydrolase: Tbis_0943.
* dIDP <=> dITP. ATP + dIDP <=> ADP + dITP (R03530, EC 2.7.4.6). Catalysed by nucleoside-diphosphate kinase: Tbis_2469.
* dITP => 2'-Deoxyinosine 5'-phosphate. dITP + H2O <=> 2'-Deoxyinosine 5'-phosphate + Diphosphate (R03531, EC 3.6.1.66). Catalysed by XTP/dITP diphosphohydrolase: Tbis_0943.
* Sulfate => Adenylyl sulfate. ATP + Sulfate <=> Diphosphate + Adenylyl sulfate (R00529, EC 2.7.7.4). Catalysed by sulfate adenylyltransferase subunit 1: Tbis_3148; sulfate adenylyltransferase subunit 2: Tbis_3149; sulfate adenylyltransferase: Tbis_3137.
* Adenylyl sulfate => P1,P4-Bis(5'-adenosyl)tetraphosphate. Adenylyl sulfate + ATP <=> Sulfate + P1,P4-Bis(5'-adenosyl)tetraphosphate (R01618, EC 2.7.7.53). Catalysed by ATP adenylyltransferase: Tbis_2077.

Modules complete in this genome:
* De novo purine biosynthesis, PRPP + glutamine => IMP (M00048)
* Adenine ribonucleotide biosynthesis, IMP => ADP,ATP (M00049)
* Guanine ribonucleotide biosynthesis, IMP => GDP,GTP (M00050)
* PRPP biosynthesis, ribose-5P => PRPP (M00005)
